Tetrahydrofolylpolyglutamate biosynthesis in Paecilomyces variotii

Class: Cofactor biosynthesis. Proteins placed by automatic annotation (unreviewed entries).

Member: tetrahydrofolate synthase (EC 6.3.2.17). Genes: C8Q69DRAFT_60914 (A0A443HMX4)
  (6S)-5,6,7,8-tetrahydrofolyl-(gamma-L-Glu)(n) + L-glutamate + ATP = (6S)-5,6,7,8-tetrahydrofolyl-(gamma-L-Glu)(n+1) + ADP + phosphate + H(+) [RHEA:10580]
Member: dihydrofolate synthase (EC 6.3.2.12). Genes: C8Q69DRAFT_455225 (A0A443HZZ3)
  7,8-dihydropteroate + L-glutamate + ATP = 7,8-dihydrofolate + ADP + phosphate + H(+) [RHEA:23584]
